Pathway: Vancomycin resistance - Fusobacterium canifelinum
KEGG pathway fci01502
Organism: Fusobacterium canifelinum (Prokaryotes > Bacteria > Fusobacteriota > Fusobacterium)
Derived from the reference map by orthology, which does not show that the pathway is active here.
Class: Human Diseases > Drug resistance: antimicrobial

[Genes]
* I6I83_10330: D-alanine--D-alanine ligase [K01921; EC 6.3.2.4]
* I6I83_09280: alanine racemase [K01775; EC 5.1.1.1]
* alr (I6I83_09670): alanine racemase [K01775; EC 5.1.1.1]
* gmhB (I6I83_10360): D-glycero-beta-D-manno-heptose 1,7-bisphosphate 7-phosphatase [K01929; EC 6.3.2.10]
* mraY (I6I83_10355): phospho-N-acetylmuramoyl-pentapeptide-transferase [K01000; EC 2.7.8.13]
* murG (I6I83_10345): undecaprenyldiphospho-muramoylpentapeptide beta-N-acetylglucosaminyltransferase [K02563; EC 2.4.1.227]
